(R)-mevalonate biosynthesis in Trichoderma reesei QM6a

Class: Metabolic intermediate biosynthesis. Proteins placed by automatic annotation (unreviewed entries).

Sub-pathway: (R)-mevalonate from acetyl-CoA
Step 3 of 3: hydroxymethylglutaryl-CoA reductase (NADPH) (EC 1.1.1.34). Genes: TRIREDRAFT_71380 (G0R8R7)
  (R)-mevalonate + 2 NADP(+) + CoA = (3S)-3-hydroxy-3-methylglutaryl-CoA + 2 NADPH + 2 H(+) [RHEA:15989]
